A KEGG organism pathway
Organism: Cyclonatronum proteinivorum (Prokaryotes > Bacteria > Balneolota > Cyclonatronum)
Projected from a reference pathway through KEGG orthologs, so not all of it need apply to this organism.

Reactions:
  L-Serine => O-Acetyl-L-serine. L-Serine + Acetyl-CoA <=> O-Acetyl-L-serine + CoA (R00586, EC 2.3.1.30). Catalysed by serine O-acetyltransferase: CYPRO_0870.
  Thiosulfate => Tetrathionate. 2 Thiosulfate + Decylubiquinone <=> Tetrathionate + Decylubiquinol (R07177, EC 1.8.5.2). Catalysed by thiosulfate dehydrogenase (quinone) large subunit: CYPRO_2723.
  3'-Phosphoadenylyl sulfate => Adenylyl sulfate. 3'-Phosphoadenylyl sulfate + H2O <=> Adenylyl sulfate + Orthophosphate (R00508, EC 3.1.3.7). Catalysed by 3'(2'), 5'-bisphosphate nucleotidase: CYPRO_2137; bifunctional oligoribonuclease and PAP phosphatase NrnA: CYPRO_0707.
  O-Succinyl-L-homoserine + Hydrogen sulfide => Succinate + L-Homocysteine. O-Succinyl-L-homoserine + Hydrogen sulfide <=> L-Homocysteine + Succinate (R01288, EC 2.5.1.48, 2.5.1.-). Catalysed by cystathionine gamma-synthase: CYPRO_0435; O-succinylhomoserine sulfhydrylase: CYPRO_0536.
  Hydrogen sulfide => Polysulfide. n Hydrogen sulfide + n Quinone <=> Polysulfide + n Hydroquinone (R10152, EC 1.8.5.4). Catalysed by sulfide:quinone oxidoreductase: CYPRO_0844, CYPRO_0978.
  Methanethiol => Dimethyl sulfide. S-Adenosyl-L-methionine + Methanethiol <=> S-Adenosyl-L-homocysteine + Dimethyl sulfide (R11546, EC 2.1.1.334). Catalysed by methanethiol S-methyltransferase: CYPRO_2360.
  Thiosulfate => Sulfite. Thiosulfate + Cyanide ion <=> Sulfite + Thiocyanate (R01931, EC 2.8.1.1). Catalysed by thiosulfate/3-mercaptopyruvate sulfurtransferase: CYPRO_0630.
  L-Homoserine => O-Succinyl-L-homoserine. Succinyl-CoA + L-Homoserine <=> CoA + O-Succinyl-L-homoserine (R01777, EC 2.3.1.46). Catalysed by homoserine O-acetyltransferase/O-succinyltransferase: CYPRO_2327.

The pathway described above: Sulfur metabolism - Cyclonatronum proteinivorum
KEGG pathway cprv00920
Class: Metabolism > Energy metabolism
